A KEGG organism pathway
Organism: Achromobacter seleniivolatilans (Prokaryotes > Bacteria > Betaproteobacteria > Achromobacter)
Derived from the reference map by orthology, which does not show that the pathway is active here.

Reaction sequence 1
1) L-Glutamate => 4-Aminobutanoate. L-Glutamate <=> 4-Aminobutanoate + CO2 (R00261, EC 4.1.1.15). Catalysed by glutamate decarboxylase: RAS12_18630.
2) 4-Aminobutanoate <=> Succinate semialdehyde. 4-Aminobutanoate + 2-Oxoglutarate <=> Succinate semialdehyde + L-Glutamate (R01648, EC 2.6.1.19). Catalysed by 4-aminobutyrate aminotransferase: RAS12_01320; 4-aminobutyrate aminotransferase / (S)-3-amino-2-methylpropionate transaminase / 5-aminovalerate transaminase: RAS12_07080.
3) Succinate semialdehyde => Succinate. Succinate semialdehyde + NAD+ + H2O <=> Succinate + NADH + H+ (R00713, EC 1.2.1.16). Catalysed by succinate-semialdehyde dehydrogenase / glutarate-semialdehyde dehydrogenase: RAS12_01315, RAS12_07075, RAS12_20390, RAS12_22185, RAS12_24750. Alternatively: Succinate semialdehyde + NADP+ + H2O <=> Succinate + NADPH + H+ (R00714, EC 1.2.1.16, 1.2.1.79). Catalysed by succinate-semialdehyde dehydrogenase / glutarate-semialdehyde dehydrogenase: RAS12_01315, RAS12_07075, RAS12_20390, RAS12_22185, RAS12_24750.

Reaction sequence 2 (genes listed for only part of it)
1) Acetyl-CoA <=> Acetoacetyl-CoA. 2 Acetyl-CoA <=> CoA + Acetoacetyl-CoA (R00238, EC 2.3.1.16, 2.3.1.9). Catalysed by acetyl-CoA C-acetyltransferase: RAS12_01180, RAS12_01620, RAS12_04580, RAS12_21195; acetyl-CoA acyltransferase: RAS12_04705, RAS12_24545.
2) Acetoacetyl-CoA + Acetyl-CoA => (S)-3-Hydroxy-3-methylglutaryl-CoA. Reaction R01978. No gene is listed for this step.
3) (S)-3-Hydroxy-3-methylglutaryl-CoA => Acetoacetate + Acetyl-CoA. (S)-3-Hydroxy-3-methylglutaryl-CoA <=> Acetyl-CoA + Acetoacetate (R01360, EC 4.1.3.4). Catalysed by hydroxymethylglutaryl-CoA lyase: RAS12_16265, RAS12_23440, RAS12_24785, RAS12_29245.
4) Acetoacetate <=> (R)-3-Hydroxybutanoate. (R)-3-Hydroxybutanoate + NAD+ <=> Acetoacetate + NADH + H+ (R01361, EC 1.1.1.30). Catalysed by 3-hydroxybutyrate dehydrogenase: RAS12_16365, RAS12_23000.
5) From the product of step 3: Acetoacetate => Acetone. Acetoacetate <=> Acetone + CO2 (R01366, EC 4.1.1.4). Catalysed by acetoacetate decarboxylase: RAS12_11325.

Further reactions
- Succinate <=> Fumarate. Quinone + Succinate <=> Hydroquinone + Fumarate (R02164, EC 1.3.5.1). Catalysed by succinate dehydrogenase flavoprotein subunit: sdhA (RAS12_14970); succinate dehydrogenase iron-sulfur subunit: RAS12_14965; succinate dehydrogenase cytochrome b subunit: sdhC (RAS12_14980); succinate dehydrogenase membrane anchor subunit: sdhD (RAS12_14975).
- (R)-Malate <=> Pyruvate. (R)-Malate + NAD+ <=> Pyruvate + CO2 + NADH + H+ (R00215, EC 1.1.1.83). Catalysed by tartrate dehydrogenase/decarboxylase / D-malate dehydrogenase: RAS12_12650.
- Pyruvate => (S)-2-Acetolactate. (S)-2-Acetolactate + CO2 <=> 2 Pyruvate (R00226, EC 2.2.1.6). Catalysed by acetolactate synthase I/II/III large subunit: RAS12_07770, RAS12_16350, RAS12_18010, ilvB (RAS12_21435), RAS12_29110, RAS12_29190; acetolactate synthase I/III small subunit: ilvN (RAS12_16345).
- (R)-Acetoin <=> (R,R)-Butane-2,3-diol. (R,R)-Butane-2,3-diol + NAD+ <=> (R)-Acetoin + NADH + H+ (R02946, EC 1.1.1.4). Catalysed by meso-butanediol dehydrogenase / (S,S)-butanediol dehydrogenase / diacetyl reductase: RAS12_06760.
- Diacetyl => (R)-Acetoin. (R)-Acetoin + NAD+ <=> Diacetyl + NADH + H+ (R02855, EC 1.1.1.303). Catalysed by meso-butanediol dehydrogenase / (S,S)-butanediol dehydrogenase / diacetyl reductase: RAS12_06760.
- Diacetyl => (S)-Acetoin. Diacetyl + NADH + H+ <=> (S)-Acetoin + NAD+ (R09078, EC 1.1.1.304). Catalysed by meso-butanediol dehydrogenase / (S,S)-butanediol dehydrogenase / diacetyl reductase: RAS12_06760.
- (S)-Acetoin <=> (S,S)-Butane-2,3-diol. (S,S)-Butane-2,3-diol + NAD+ <=> (S)-Acetoin + NADH + H+ (R03707, EC 1.1.1.76). Catalysed by meso-butanediol dehydrogenase / (S,S)-butanediol dehydrogenase / diacetyl reductase: RAS12_06760.
- Butanoyl-CoA => Crotonoyl-CoA. Butanoyl-CoA + FAD <=> FADH2 + Crotonoyl-CoA (R01175, EC 1.3.8.1). Catalysed by butyryl-CoA dehydrogenase: RAS12_05515.
- Crotonoyl-CoA => Butanoyl-CoA. Butanoyl-CoA + NAD+ <=> Crotonoyl-CoA + NADH + H+ (R01171, EC 1.3.1.44). Catalysed by enoyl-[acyl-carrier protein] reductase / trans-2-enoyl-CoA reductase (NAD+): RAS12_05845.
- Crotonoyl-CoA <=> (S)-3-Hydroxybutanoyl-CoA. (S)-3-Hydroxybutanoyl-CoA <=> Crotonoyl-CoA + H2O (R03026, EC 4.2.1.150, 4.2.1.17). Catalysed by enoyl-CoA hydratase: RAS12_19940; short-chain-enoyl-CoA hydratase: RAS12_29235; 3-hydroxyacyl-CoA dehydrogenase / enoyl-CoA hydratase / 3-hydroxybutyryl-CoA epimerase: RAS12_01175.
- (S)-3-Hydroxybutanoyl-CoA <=> Acetoacetyl-CoA. (S)-3-Hydroxybutanoyl-CoA + NAD+ <=> Acetoacetyl-CoA + NADH + H+ (R01975, EC 1.1.1.35). Catalysed by 3-hydroxyacyl-CoA dehydrogenase / enoyl-CoA hydratase / 3-hydroxybutyryl-CoA epimerase: RAS12_01175; 3-hydroxyacyl-CoA dehydrogenase: RAS12_01165, RAS12_04710.
- (S)-3-Hydroxybutanoyl-CoA <=> Acetoacetyl-CoA. (S)-3-Hydroxybutanoyl-CoA + NADP+ <=> Acetoacetyl-CoA + NADPH + H+ (R01976, EC 1.1.1.157). Catalysed by 3-hydroxybutyryl-CoA dehydrogenase: RAS12_10520, RAS12_19760, RAS12_25035.
- (S)-3-Hydroxybutanoyl-CoA <=> (R)-3-Hydroxybutanoyl-CoA (R03276, EC 5.1.2.3). Catalysed by 3-hydroxyacyl-CoA dehydrogenase / enoyl-CoA hydratase / 3-hydroxybutyryl-CoA epimerase: RAS12_01175.
- (R)-3-Hydroxybutanoyl-CoA <=> Acetoacetyl-CoA. (R)-3-Hydroxybutanoyl-CoA + NADP+ <=> Acetoacetyl-CoA + NADPH + H+ (R01977, EC 1.1.1.36). Catalysed by acetoacetyl-CoA reductase: phbB (RAS12_14755), RAS12_16045, phbB (RAS12_26135).
- (R)-3-Hydroxybutanoyl-CoA <=> Poly-beta-hydroxybutyrate. n (R)-3-Hydroxybutanoyl-CoA <=> Poly-beta-hydroxybutyrate + n CoA (R04254, EC 2.3.1.304). Catalysed by poly[(R)-3-hydroxyalkanoate] polymerase subunit PhaC: phaC (RAS12_14760).
- Poly-beta-hydroxybutyrate <=> (R)-3-((R)-3-Hydroxybutanoyloxy)butanoate. Poly-beta-hydroxybutyrate + H2O <=> Poly[(R)-3-hydroxybutanoate]x + (R)-3-((R)-3-Hydroxybutanoyloxy)butanoate (R05118, EC 3.1.1.75). Catalysed by poly(3-hydroxybutyrate) depolymerase: phaZ (RAS12_15455).
- 2-Hydroxyglutarate <=> 2-Hydroxyglutaryl-CoA. Acetyl-CoA + 2-Hydroxyglutarate <=> Acetate + 2-Hydroxyglutaryl-CoA (R04000, EC 2.8.3.12). Catalysed by glutaconate CoA-transferase, subunit A: RAS12_01095; glutaconate CoA-transferase, subunit B: RAS12_01100.
- Succinyl-CoA <=> Succinate. Succinyl-CoA + Acetate <=> Acetyl-CoA + Succinate (R10343, EC 2.8.3.18). Catalysed by succinyl-CoA:acetate CoA-transferase: RAS12_29830.
- meso-2,3-Butanediol <=> (R)-Acetoin. meso-2,3-Butanediol + NAD+ <=> (R)-Acetoin + NADH + H+ (R10505, EC 1.1.1.-). Catalysed by meso-butanediol dehydrogenase / (S,S)-butanediol dehydrogenase / diacetyl reductase: RAS12_06760.

Other genes on the map
- RAS12_15140: CoA transferase subunit
- RAS12_15135: CoA transferase subunit

The pathway described above: Butanoate metabolism - Achromobacter seleniivolatilans
KEGG pathway asel00650
Class: Metabolism > Carbohydrate metabolism

Modules complete in this genome
- GABA (gamma-Aminobutyrate) shunt (M00027)
